Coenzyme A biosynthesis in Dialister invisus DSM 15470

Class: Cofactor biosynthesis. Proteins placed by automatic annotation (unreviewed entries).

Sub-pathway: CoA from (R)-pantothenate
Step 1 of 5: pantothenate kinase (EC 2.7.1.33). Genes: coaX (GCWU000321_00528, C9LLZ6)
  (R)-pantothenate + ATP = (R)-4'-phosphopantothenate + ADP + H(+) [RHEA:16373]
Step 3 of 5: phosphopantothenoylcysteine decarboxylase (EC 4.1.1.36); phosphopantothenate--cysteine ligase (CTP) (EC 6.3.2.5). Genes: coaBC (GCWU000321_00206, C9LLL0)
  N-[(R)-4-phosphopantothenoyl]-L-cysteine + H(+) = (R)-4'-phosphopantetheine + CO2 [RHEA:16793]
  (R)-4'-phosphopantothenate + L-cysteine + CTP = N-[(R)-4-phosphopantothenoyl]-L-cysteine + CMP + diphosphate + H(+) [RHEA:19397]
Step 4 of 5: pantetheine-phosphate adenylyltransferase (EC 2.7.7.3). Genes: coaD (GCWU000321_00885, C9LMX3)
  (R)-4'-phosphopantetheine + ATP + H(+) = 3'-dephospho-CoA + diphosphate [RHEA:19801]
Step 5 of 5: dephospho-CoA kinase (EC 2.7.1.24). Genes: coaE (GCWU000321_00430, C9LLP9)
  3'-dephospho-CoA + ATP = ADP + CoA + H(+) [RHEA:18245]
